MapMan bin: Vesicle trafficking > post-Golgi trafficking > clathrin coated vesicle (CCV) machinery > AP-2 cargo adaptor complex
Species: Cucumis sativus L.
Database: MapMan bin assignment (PLAZA 5.0)
Identifier: 22.3.1.3
Parent bin: Vesicle trafficking > post-Golgi trafficking > clathrin coated vesicle (CCV) machinery
Child terms with annotated genes: Vesicle trafficking > post-Golgi trafficking > clathrin coated vesicle (CCV) machinery > AP-2 cargo adaptor complex > large subunit alpha (AP2A) (1); Vesicle trafficking > post-Golgi trafficking > clathrin coated vesicle (CCV) machinery > AP-2 cargo adaptor complex > large subunit beta (AP1/2B) (2); Vesicle trafficking > post-Golgi trafficking > clathrin coated vesicle (CCV) machinery > AP-2 cargo adaptor complex > medium subunit mu (AP2M) (1); Vesicle trafficking > post-Golgi trafficking > clathrin coated vesicle (CCV) machinery > AP-2 cargo adaptor complex > small subunit sigma (AP2S) (1)

Vesicle trafficking > post-Golgi trafficking > clathrin coated vesicle (CCV) machinery > AP-2 cargo adaptor complex > large subunit alpha (AP2A) (1):
- CsaV3_6G014610

Vesicle trafficking > post-Golgi trafficking > clathrin coated vesicle (CCV) machinery > AP-2 cargo adaptor complex > large subunit beta (AP1/2B) (2):
- CsaV3_5G002640
- CsaV3_7G003330

Vesicle trafficking > post-Golgi trafficking > clathrin coated vesicle (CCV) machinery > AP-2 cargo adaptor complex > medium subunit mu (AP2M) (1):
- CsaV3_3G049290

Vesicle trafficking > post-Golgi trafficking > clathrin coated vesicle (CCV) machinery > AP-2 cargo adaptor complex > small subunit sigma (AP2S) (1):
- CsaV3_3G045840
